Organism: Pisolithus microcarpus 441. Proteins placed by automatic annotation (unreviewed entries).

Other members. Genes: PISMIDRAFT_187554 (A0A0C9YR54)

Pathway: IMP biosynthesis via salvage pathway (purine metabolism) in Pisolithus microcarpus 441.
